A KEGG organism pathway
Organism: Stappia indica (Prokaryotes > Bacteria > Alphaproteobacteria > Stappia)
The steps and any description are KEGG's general ones. This genome's genes are matched to them by orthology.

Reaction sequence 1 (genes listed for only part of it)
(1) Palmitoyl-CoA => trans-Hexadec-2-enoyl-CoA. Palmitoyl-CoA + FAD <=> trans-Hexadec-2-enoyl-CoA + FADH2 (R01279, EC 1.3.8.7, 1.3.8.8). Catalysed by acyl-CoA dehydrogenase: GH266_14385, GH266_16160, GH266_16460, GH266_21605, GH266_20285, GH266_08390; long-chain-acyl-CoA dehydrogenase: GH266_19255.
(2) trans-Hexadec-2-enoyl-CoA <=> (S)-3-Hydroxyhexadecanoyl-CoA. (S)-3-Hydroxyhexadecanoyl-CoA <=> trans-Hexadec-2-enoyl-CoA + H2O (R04738, EC 4.2.1.17). Catalysed by enoyl-CoA hydratase: GH266_15560; 3-hydroxyacyl-CoA dehydrogenase / enoyl-CoA hydratase / 3-hydroxybutyryl-CoA epimerase: GH266_19240, GH266_04200.
(3) (S)-3-Hydroxyhexadecanoyl-CoA <=> 3-Oxopalmitoyl-CoA. (S)-3-Hydroxyhexadecanoyl-CoA + NAD+ <=> 3-Oxopalmitoyl-CoA + NADH + H+ (R04737, EC 1.1.1.35). Catalysed by 3-hydroxyacyl-CoA dehydrogenase / enoyl-CoA hydratase / 3-hydroxybutyryl-CoA epimerase: GH266_19240, GH266_04200; 3-hydroxyacyl-CoA dehydrogenase: GH266_09620.
(4) 3-Oxopalmitoyl-CoA <=> Tetradecanoyl-CoA + Acetyl-CoA. Reaction R03991. No gene is listed for this step.
(5) Tetradecanoyl-CoA => trans-Tetradec-2-enoyl-CoA. Tetradecanoyl-CoA + FAD <=> trans-Tetradec-2-enoyl-CoA + FADH2 (R03990, EC 1.3.8.7, 1.3.8.8). Catalysed by acyl-CoA dehydrogenase: GH266_14385, GH266_16160, GH266_16460, GH266_21605, GH266_20285, GH266_08390; long-chain-acyl-CoA dehydrogenase: GH266_19255.
(6) trans-Tetradec-2-enoyl-CoA <=> (S)-3-Hydroxytetradecanoyl-CoA. (S)-3-Hydroxytetradecanoyl-CoA <=> trans-Tetradec-2-enoyl-CoA + H2O (R04740, EC 4.2.1.17). Catalysed by enoyl-CoA hydratase: GH266_15560; 3-hydroxyacyl-CoA dehydrogenase / enoyl-CoA hydratase / 3-hydroxybutyryl-CoA epimerase: GH266_19240, GH266_04200.
(7) (S)-3-Hydroxytetradecanoyl-CoA <=> 3-Oxotetradecanoyl-CoA. (S)-3-Hydroxytetradecanoyl-CoA + NAD+ <=> 3-Oxotetradecanoyl-CoA + NADH (R04739, EC 1.1.1.35). Catalysed by 3-hydroxyacyl-CoA dehydrogenase / enoyl-CoA hydratase / 3-hydroxybutyryl-CoA epimerase: GH266_19240, GH266_04200; 3-hydroxyacyl-CoA dehydrogenase: GH266_09620.
(8) 3-Oxotetradecanoyl-CoA <=> Lauroyl-CoA + Acetyl-CoA. Reaction R03858. No gene is listed for this step.
(9) Lauroyl-CoA => 2-trans-Dodecenoyl-CoA. Lauroyl-CoA + FAD <=> 2-trans-Dodecenoyl-CoA + FADH2 (R03857, EC 1.3.8.7, 1.3.8.8). Catalysed by acyl-CoA dehydrogenase: GH266_14385, GH266_16160, GH266_16460, GH266_21605, GH266_20285, GH266_08390; long-chain-acyl-CoA dehydrogenase: GH266_19255.
(10) 2-trans-Dodecenoyl-CoA <=> (S)-3-Hydroxydodecanoyl-CoA. (S)-3-Hydroxydodecanoyl-CoA <=> 2-trans-Dodecenoyl-CoA + H2O (R04170, EC 4.2.1.17). Catalysed by enoyl-CoA hydratase: GH266_15560; 3-hydroxyacyl-CoA dehydrogenase / enoyl-CoA hydratase / 3-hydroxybutyryl-CoA epimerase: GH266_19240, GH266_04200.
(11) (S)-3-Hydroxydodecanoyl-CoA <=> 3-Oxododecanoyl-CoA. (S)-3-Hydroxydodecanoyl-CoA + NAD+ <=> 3-Oxododecanoyl-CoA + NADH + H+ (R04741, EC 1.1.1.35). Catalysed by 3-hydroxyacyl-CoA dehydrogenase / enoyl-CoA hydratase / 3-hydroxybutyryl-CoA epimerase: GH266_19240, GH266_04200; 3-hydroxyacyl-CoA dehydrogenase: GH266_09620.
(12) 3-Oxododecanoyl-CoA <=> Decanoyl-CoA + Acetyl-CoA. Reaction R04742. No gene is listed for this step.
(13) Decanoyl-CoA => trans-Dec-2-enoyl-CoA. Decanoyl-CoA + FAD <=> trans-Dec-2-enoyl-CoA + FADH2 (R04754, EC 1.3.8.7, 1.3.8.8). Catalysed by acyl-CoA dehydrogenase: GH266_14385, GH266_16160, GH266_16460, GH266_21605, GH266_20285, GH266_08390; long-chain-acyl-CoA dehydrogenase: GH266_19255.
(14) trans-Dec-2-enoyl-CoA <=> (S)-Hydroxydecanoyl-CoA. (S)-Hydroxydecanoyl-CoA <=> trans-Dec-2-enoyl-CoA + H2O (R04744, EC 4.2.1.17). Catalysed by enoyl-CoA hydratase: GH266_15560; 3-hydroxyacyl-CoA dehydrogenase / enoyl-CoA hydratase / 3-hydroxybutyryl-CoA epimerase: GH266_19240, GH266_04200.
(15) (S)-Hydroxydecanoyl-CoA <=> 3-Oxodecanoyl-CoA. (S)-Hydroxydecanoyl-CoA + NAD+ <=> 3-Oxodecanoyl-CoA + NADH + H+ (R04743, EC 1.1.1.35). Catalysed by 3-hydroxyacyl-CoA dehydrogenase: GH266_09620.
(16) 3-Oxodecanoyl-CoA <=> Octanoyl-CoA + Acetyl-CoA. Reaction R03778. No gene is listed for this step.
(17) Octanoyl-CoA => trans-Oct-2-enoyl-CoA. Octanoyl-CoA + FAD <=> trans-Oct-2-enoyl-CoA + FADH2 (R03777, EC 1.3.8.7, 1.3.8.8). Catalysed by acyl-CoA dehydrogenase: GH266_14385, GH266_16160, GH266_16460, GH266_21605, GH266_20285, GH266_08390; long-chain-acyl-CoA dehydrogenase: GH266_19255.
(18) trans-Oct-2-enoyl-CoA <=> (S)-3-Hydroxyoctanoyl-CoA. (S)-3-Hydroxyoctanoyl-CoA <=> trans-Oct-2-enoyl-CoA + H2O (R04746, EC 4.2.1.17). Catalysed by enoyl-CoA hydratase: GH266_15560; 3-hydroxyacyl-CoA dehydrogenase / enoyl-CoA hydratase / 3-hydroxybutyryl-CoA epimerase: GH266_19240, GH266_04200.
(19) (S)-3-Hydroxyoctanoyl-CoA <=> 3-Oxooctanoyl-CoA. (S)-3-Hydroxyoctanoyl-CoA + NAD+ <=> 3-Oxooctanoyl-CoA + NADH + H+ (R04745, EC 1.1.1.35). Catalysed by 3-hydroxyacyl-CoA dehydrogenase / enoyl-CoA hydratase / 3-hydroxybutyryl-CoA epimerase: GH266_19240, GH266_04200; 3-hydroxyacyl-CoA dehydrogenase: GH266_09620.
(20) 3-Oxooctanoyl-CoA <=> Hexanoyl-CoA + Acetyl-CoA. Reaction R04747. No gene is listed for this step.
(21) Hexanoyl-CoA => trans-Hex-2-enoyl-CoA. Hexanoyl-CoA + FAD <=> trans-Hex-2-enoyl-CoA + FADH2 (R04751, EC 1.3.8.7, 1.3.8.8). Catalysed by acyl-CoA dehydrogenase: GH266_14385, GH266_16160, GH266_16460, GH266_21605, GH266_20285, GH266_08390; long-chain-acyl-CoA dehydrogenase: GH266_19255.
(22) trans-Hex-2-enoyl-CoA <=> (S)-Hydroxyhexanoyl-CoA. (S)-Hydroxyhexanoyl-CoA <=> trans-Hex-2-enoyl-CoA + H2O (R04749, EC 4.2.1.17). Catalysed by enoyl-CoA hydratase: GH266_15560; 3-hydroxyacyl-CoA dehydrogenase / enoyl-CoA hydratase / 3-hydroxybutyryl-CoA epimerase: GH266_19240, GH266_04200.
(23) (S)-Hydroxyhexanoyl-CoA <=> 3-Oxohexanoyl-CoA. (S)-Hydroxyhexanoyl-CoA + NAD+ <=> 3-Oxohexanoyl-CoA + NADH + H+ (R04748, EC 1.1.1.35). Catalysed by 3-hydroxyacyl-CoA dehydrogenase / enoyl-CoA hydratase / 3-hydroxybutyryl-CoA epimerase: GH266_19240, GH266_04200; 3-hydroxyacyl-CoA dehydrogenase: GH266_09620.
(24) 3-Oxohexanoyl-CoA <=> Butanoyl-CoA + Acetyl-CoA. Acetyl-CoA + Butanoyl-CoA <=> CoA + 3-Oxohexanoyl-CoA (R01177, EC 2.3.1.9). Catalysed by acetyl-CoA C-acetyltransferase: GH266_22585, GH266_23020, GH266_17660, GH266_06980, GH266_19250, GH266_04195, GH266_10870, GH266_12910.
(25) Butanoyl-CoA => Crotonoyl-CoA. Butanoyl-CoA + FAD <=> FADH2 + Crotonoyl-CoA (R01175, EC 1.3.8.7). Catalysed by acyl-CoA dehydrogenase: GH266_14385, GH266_16160, GH266_16460, GH266_21605, GH266_20285, GH266_08390.
(26) Crotonoyl-CoA <=> (S)-3-Hydroxybutanoyl-CoA. (S)-3-Hydroxybutanoyl-CoA <=> Crotonoyl-CoA + H2O (R03026, EC 4.2.1.17). Catalysed by enoyl-CoA hydratase: GH266_15560; 3-hydroxyacyl-CoA dehydrogenase / enoyl-CoA hydratase / 3-hydroxybutyryl-CoA epimerase: GH266_19240, GH266_04200.
(27) (S)-3-Hydroxybutanoyl-CoA <=> Acetoacetyl-CoA. (S)-3-Hydroxybutanoyl-CoA + NAD+ <=> Acetoacetyl-CoA + NADH + H+ (R01975, EC 1.1.1.35). Catalysed by 3-hydroxyacyl-CoA dehydrogenase / enoyl-CoA hydratase / 3-hydroxybutyryl-CoA epimerase: GH266_19240, GH266_04200; 3-hydroxyacyl-CoA dehydrogenase: GH266_09620.
(28) Acetoacetyl-CoA <=> Acetyl-CoA. 2 Acetyl-CoA <=> CoA + Acetoacetyl-CoA (R00238, EC 2.3.1.9). Catalysed by acetyl-CoA C-acetyltransferase: GH266_22585, GH266_23020, GH266_17660, GH266_06980, GH266_19250, GH266_04195, GH266_10870, GH266_12910.

Further reactions
- Hexadecanoic acid <=> Palmitoyl-CoA. ATP + Hexadecanoic acid + CoA <=> AMP + Palmitoyl-CoA + Diphosphate (R01280, EC 6.2.1.3). Catalysed by long-chain-fatty-acid---CoA ligase: GH266_04190, GH266_10545, GH266_06305, GH266_14920.
- (S)-3-Hydroxybutanoyl-CoA <=> (R)-3-Hydroxybutanoyl-CoA (R03276, EC 5.1.2.3). Catalysed by 3-hydroxyacyl-CoA dehydrogenase / enoyl-CoA hydratase / 3-hydroxybutyryl-CoA epimerase: GH266_19240, GH266_04200.
- Glutaryl-CoA => Crotonoyl-CoA. Glutaryl-CoA + FAD <=> FADH2 + Crotonoyl-CoA + CO2 (R02487, EC 1.3.8.6). Catalysed by glutaryl-CoA dehydrogenase: GH266_13700.
- Primary alcohol <=> Aldehyde. Primary alcohol + NAD+ <=> Aldehyde + NADH + H+ (R00623, EC 1.1.1.1). Catalysed by alcohol dehydrogenase: GH266_08410; S-(hydroxymethyl)glutathione dehydrogenase / alcohol dehydrogenase: GH266_06445; alcohol dehydrogenase, propanol-preferring: GH266_22785.
- Aldehyde <=> Fatty acid. Aldehyde + NAD+ + H2O <=> Fatty acid + NADH + H+ (R00631, EC 1.2.1.3). Catalysed by aldehyde dehydrogenase (NAD+): GH266_08445, GH266_14675.
- Oxidized rubredoxin => Reduced rubredoxin. 2 Reduced rubredoxin + NAD+ + H+ <=> 2 Oxidized rubredoxin + NADH (R02000, EC 1.18.1.3). Catalysed by 3-phenylpropionate/trans-cinnamate dioxygenase ferredoxin reductase component: GH266_11180.

The pathway described above: Fatty acid degradation - Stappia indica
KEGG pathway siw00071
Class: Metabolism > Lipid metabolism

Modules complete in this genome
- beta-Oxidation, acyl-CoA synthesis (M00086)
